Neuroactive ligand-receptor interaction - Bombus pyrosoma
KEGG pathway bpyo04080
Organism: Bombus pyrosoma (Eukaryotes > Animals > Insects > Hymenoptera)
Projected from a reference pathway through KEGG orthologs, so not all of it need apply to this organism.
Class: Environmental Information Processing > Signaling molecules and interaction

## Interactions and regulation (reference wiring, genes placed by orthology)
  Key: -> activation, -| inhibition, => induced expression, =| repressed expression, --- binding, -+- dissociation, ..> indirect effect, -/- lost interaction, ... state change.
  Acetylcholine -> mAChR-B/mAChR-A
  Dopamine -> Dop1/Dop2R/Dop1R2
  Calcitonin -> Dh31-R
  122575054 [LYPD6B] -> nAChRa9
  N-Acetylaspartylglutamate -> Nmdar1/Nmdar2/122576538 [GRIN3A]
  4-Aminobutanoate -> Grd group (Grd, Rdl, Lcch3, 122577133 [GABRA])
  Acetylcholine -> nAChRa9
  Serotonin -> 5-HT1 group (5-HT1, 5-HT2A, 5-HT2B, 122568778 [HTR7])
  L-Glutamate -> GluRIB group (GluRIB, Nmdar1, Nmdar2, 122576502 [GRID2], 122576538 [GRIN3A])
  L-Aspartate -> GluRIB group
  L-Cysteate -> GluRIB group
  L-Homocysteic acid -> GluRIB group
  Bombesin -> 122574336 [BRS3]/122574420 [BRS3]
  Prostaglandin E2 -> 122568724 [PTGER4]
  Porphyrin -> Tspo
  L-Glutamate/L-Aspartate/L-Cysteate -> mGluR/122573941 [GRM7]/122574686 [GRM8]
  Adenosine -> 122568882 [ADORA1]/122566256 [ADORA2A]
  4-Aminobutanoate -> GABA-B-R1/GABA-B-R3/GABA-B-R2
  Progesterone -> MSBP
  Progesterone -> MSBP

## Genes
  mAChR-B (122570828): muscarinic acetylcholine receptor M4 [K04131]
  mAChR-A (122576449): muscarinic acetylcholine receptor DM1 isoform X1 [K04131]
  Dop1 (122576066): dopamine receptor 1-like isoform X1 [K04144]
  Dop2R (122571023): dopamine D2-like receptor isoform X1 [K04145]
  Dop1R2 (122575345): dopamine receptor 2 [K04148]
  5-HT1 (122574085): 5-hydroxytryptamine receptor-like [K04153]
  5-HT2A (122571108): 5-hydroxytryptamine receptor 2B [K04157]
  5-HT2B (122571385): 5-hydroxytryptamine receptor 1A [K04157]
  122568778: 5-hydroxytryptamine receptor 1-like [K04163]
  122574336: neuropeptide CCHamide-2 receptor-like isoform X1 [K04170]
  122574420: neuropeptide CCHamide-1 receptor-like [K04170]
  ETHR (122569258): growth hormone secretagogue receptor type 1 isoform X1 [K04284]
  122566430: uncharacterized protein LOC122566430 isoform X1 [K08374]
  122566790: pyrokinin-1 receptor-like [K05052]
  122570410: pyrokinin-1 receptor-like [K05052]
  122574718: neuropeptides capa receptor-like [K05052]
  122575667: neuropeptide SIFamide receptor-like [K08375]
  CCAP-R (122577268): cardioacceleratory peptide receptor isoform X1 [K08376]
  122567081: orexin receptor type 2-like isoform X1 [K04239]
  122572083: tachykinin-like peptides receptor 86C isoform X1 [K04224]
  122575386: tachykinin-like peptides receptor 99D isoform X1 [K04224]
  122568102: chymotrypsin-2-like [K01312; EC 3.4.21.4]
  122568105: chymotrypsin-2-like [K01312; EC 3.4.21.4]
  122568258: trypsin-2-like [K01312; EC 3.4.21.4]
  122568324: trypsin-7-like [K01312; EC 3.4.21.4]
  122568326: trypsin-7-like [K01312; EC 3.4.21.4]
  122568419: trypsin-4-like [K01312; EC 3.4.21.4]
  122575394: trypsin-3-like [K01312; EC 3.4.21.4]
  122576040: trypsin Blo t 3-like [K01312; EC 3.4.21.4]
  122568724: prostaglandin E2 receptor EP3 subtype [K04261]
  122568882: RYamide receptor-like [K04265]
  122566256: adenosine receptor A2b-like [K04266]
  Dh31-R (122572382): calcitonin gene-related peptide type 1 receptor-like isoform X1 [K04577]
  Dh44-R1 (122566163): diuretic hormone receptor-like isoform X1 [K04578]
  122570720: secretin receptor-like [K04585]
  122576570: parathyroid hormone/parathyroid hormone-related peptide receptor-like isoform X1 [K04585]
  mGluR (122573097): metabotropic glutamate receptor isoform X1 [K04606]
  122573941: LOW QUALITY PROTEIN: metabotropic glutamate receptor 6-like [K04609]
  122574686: metabotropic glutamate receptor 8-like isoform X1 [K04610]
  GABA-B-R1 (122566334): gamma-aminobutyric acid type [K04615]
  GABA-B-R3 (122566450): uncharacterized protein LOC122566450 isoform X1 [K04615]
  GABA-B-R2 (122570017): gamma-aminobutyric acid type [K04615]
  Nmdar1 (122565996): glutamate [NMDA] receptor subunit 1 isoform X1 [K05208]
  Nmdar2 (122568968): glutamate receptor ionotropic, NMDA 2B isoform X1 [K05210]
  122576538: uncharacterized protein LOC122576538 isoform X1 [K05213]
  Grd (122568370): gamma-aminobutyric acid receptor alpha-like [K05175]
  122577133: gamma-aminobutyric acid receptor alpha-like [K05175]
  Rdl (122569385): gamma-aminobutyric acid receptor subunit beta isoform X1 [K05181]
  Lcch3 (122577132): gamma-aminobutyric acid receptor subunit beta-like isoform X1 [K05181]
  122575054: uncharacterized protein LOC122575054 isoform X1 [K25368]
  nAChRa9 (122570723): neuronal acetylcholine receptor subunit alpha-3-like [K04804]
  GluRIB (122569377): glutamate receptor 1 isoform X1 [K05199]
  122576502: glutamate receptor ionotropic, delta-2-like [K05207]
  Tspo (122565934): translocator protein [K05770]
  MSBP (122577767): membrane-associated progesterone receptor component 1-like [K17278]
  AkhR (122571262): gonadotropin-releasing hormone II receptor isoform X1 [K04280]
  Crzr (122572600): gonadotropin-releasing hormone receptor [K04280]

## Compounds on the reference map, across all species
ATP; ADP; UDP; L-Glutamate; Glycine; L-Aspartate; UTP; beta-Alanine; Adenosine; Taurine; 4-Aminobutanoate; Histamine; Tryptamine; Progesterone; Tyramine; L-Cysteate; L-Noradrenaline; Prostaglandin E2; Prostaglandin F2alpha; 1-Acyl-sn-glycerol 3-phosphate; Prostaglandin D2; Cortisol; Serotonin; L-Adrenaline; Sphinganine 1-phosphate; Prostaglandin I2; Morphine; Melatonin; Thyroxine; Acetylcholine; Leukotriene B4; Leukotriene C4; Thromboxane A2; Triiodothyronine; Dopamine; Octopamine; 2-Acetyl-1-alkyl-sn-glycero-3-phosphocholine; Porphyrin; Leukotriene D4; Leukotriene E4; Sphingosine 1-phosphate; Lipoxin A4; Calcitonin; Anandamide; N-Acetylaspartylglutamate; N-Arachidonyldopamine; N-Oleoyldopamine; 2-Arachidonoylglycerol; Endomorphin-1; Endomorphin-2; Bombesin; L-Homocysteic acid; Palmitoylethanolamide
